allMatrix (Yeast-Species-GEMs, otherchanges): Fructose and mannose metabolism
Organism: Saccharomyces cerevisiae S288C
18 reactions and 23 genes.

- D-fructose 1-phosphate <-> D-glyceraldehyde + dihydroxyacetone phosphate in the cytoplasm. D-fructose 1-phosphate D-glyceraldehyde-3-phosphate-lyase (EC 4.1.2.13), encoded by FBA1. KEGG R02568; MetaNetX MNXR99460.
- D-fructose 1,6-bisphosphate <-> dihydroxyacetone phosphate + glyceraldehyde 3-phosphate in the cytoplasm. fructose-bisphosphate aldolase (EC 4.1.2.13), encoded by FBA1. MetaNetX MNXR124532.
- sedoheptulose 1,7-bisphosphate <-> D-erythrose 4-phosphate + dihydroxyacetone phosphate in the cytoplasm. sedoheptulose 1,7-bisphosphate D-glyceraldehyde-3-phosphate-lyase (EC 4.1.2.13), encoded by FBA1. KEGG R01829; MetaNetX MNXR99461.
- dihydroxyacetone phosphate <-> glyceraldehyde 3-phosphate in the cytoplasm. triose-phosphate isomerase (EC 5.3.1.1), encoded by TPI1. MetaNetX MNXR104918.
- D-glucitol + NAD -> D-fructose + H+ + NADH in the cytoplasm. D-sorbitol dehydrogenase (D-fructose producing) (EC 1.1.1.14), encoded by SOR1 or Lipomyces_starkeyi@Seq_6408 or Stagonospora_nodorum@Seq_4313 or yHMPu5000034760_Lipomyces_kononenkoae@Seq_5338 or Stagonospora_nodorum@Seq_11779 or yHMPu5000041713_Debaryomyces_maramus@Seq_3738 or yHMPu5000034952_Citeromyces_siamensis@Seq_1126 or Metschnikowia_matae_maris@Seq_3069. KEGG R00875; MetaNetX MNXR104283.
- ATP + D-fructose -> ADP + D-fructose 6-phosphate + H+ in the cytoplasm. hexokinase (D-fructose:ATP) (EC 2.7.1.1), encoded by NGK1 or HXK2. KEGG R00760; MetaNetX MNXR106668.
- ATP + D-fructose 6-phosphate -> ADP + beta-D-fructose 2,6-bisphosphate + H+ in the cytoplasm. 6-phosphofructo-2-kinase (EC 2.7.1.105), encoded by PFK26 or PFK27. MetaNetX MNXR124534.
- beta-D-fructose 2,6-bisphosphate + H2O -> D-fructose 6-phosphate + phosphate in the cytoplasm. fructose-2,6-bisphosphate 2-phosphatase (EC 3.1.3.46), encoded by YLR345W or FBP26. KEGG R00763; MetaNetX MNXR106671.
- D-mannose 6-phosphate <-> D-fructose 6-phosphate in the cytoplasm. mannose-6-phosphate isomerase (EC 5.3.1.8), encoded by PMI40. KEGG R00772; MetaNetX MNXR106679.
- ATP + D-fructose 6-phosphate -> ADP + D-fructose 1,6-bisphosphate + H+ in the cytoplasm. phosphofructokinase (EC 2.7.1.11), encoded by PFK1. KEGG R00756; MetaNetX MNXR106666.
- D-fructose 1,6-bisphosphate + H2O -> D-fructose 6-phosphate + phosphate in the cytoplasm. fructose-bisphosphatase (EC 3.1.3.11), encoded by FBP1. KEGG R00762; MetaNetX MNXR106670.
- ATP + glycerone -> ADP + dihydroxyacetone phosphate + H+ in the cytoplasm. dihydroxyacetone kinase (EC 2.7.1.28, 2.7.1.29), encoded by DAK2. KEGG R01011; MetaNetX MNXR97361.
- ATP + D-glucose -> ADP + D-glucose 6-phosphate + H+ in the cytoplasm. hexokinase (D-glucose:ATP) (EC 2.7.1.1, 2.7.1.2), encoded by NGK1 or EMI2 or HXK2. KEGG R00299; MetaNetX MNXR100612.
- ATP + D-mannose -> ADP + D-mannose 6-phosphate + H+ in the cytoplasm. hexokinase (D-mannose:ATP) (EC 2.7.1.1), encoded by NGK1 or HXK2. KEGG R01326; MetaNetX MNXR95795.
- D-mannose 1-phosphate <-> D-mannose 6-phosphate in the cytoplasm. phosphomannomutase (EC 5.4.2.8), encoded by SEC53. KEGG R01818; MetaNetX MNXR101729.
- L-glucitol + NAD -> H+ + L-sorbose + NADH in the cytoplasm. L-sorbitol dehydrogenase (L-sorbose-producing) (EC 1.1.1.14), encoded by SOR1. MetaNetX MNXR104284.
- D-mannose 1-phosphate + GTP + H+ -> diphosphate + GDP-alpha-D-mannose in the cytoplasm. mannose-1-phosphate guanylyltransferase (EC 2.7.7.13), encoded by PSA1. KEGG R00885; MetaNetX MNXR101375.
- ATP + sedoheptulose 7-phosphate -> ADP + H+ + sedoheptulose 1,7-bisphosphate in the cytoplasm. phosphofructokinase (s7p) (EC 2.7.1.11), encoded by PFK1. KEGG R01843; MetaNetX MNXR102510.

Genes: PFK26, PFK27, FBA1, SOR1, Lipomyces_starkeyi@Seq_6408, Stagonospora_nodorum@Seq_4313, yHMPu5000034760_Lipomyces_kononenkoae@Seq_5338, Stagonospora_nodorum@Seq_11779, yHMPu5000041713_Debaryomyces_maramus@Seq_3738, yHMPu5000034952_Citeromyces_siamensis@Seq_1126, Metschnikowia_matae_maris@Seq_3069, DAK2, YLR345W, FBP26, FBP1, NGK1, HXK2, EMI2, PSA1, PMI40, PFK1, SEC53, TPI1